# Cellular respiration > oxidative phosphorylation > NADH dehydrogenase complex > module Q (electron output)

Organism: Panicum hallii
Source: MapMan bin assignment (PLAZA 5.0)

Cellular respiration > oxidative phosphorylation > NADH dehydrogenase complex > module Q (electron output) > component NQO6/PSST (3):
Pahal.3G201600, Pahal.5G178400, Pahal.5G266100

Cellular respiration > oxidative phosphorylation > NADH dehydrogenase complex > module Q (electron output) > component NQO9/TYKY (1):
Pahal.9G069300

Identifier: 2.4.1.2
Parent bin: Cellular respiration > oxidative phosphorylation > NADH dehydrogenase complex
Child terms with annotated genes: Cellular respiration > oxidative phosphorylation > NADH dehydrogenase complex > module Q (electron output) > component NQO6/PSST (3); Cellular respiration > oxidative phosphorylation > NADH dehydrogenase complex > module Q (electron output) > component NQO9/TYKY (1)
